Organism: Pandion haliaetus. Proteins placed by automatic annotation (unreviewed entries).

Member: alkylglycerone-phosphate synthase (EC 2.5.1.26). Genes: Agps_0 (PANHAL_R10115, A0A7L2WFB6), Agps_1 (PANHAL_R10116, A0A7L2WG26)
  a long chain fatty alcohol + a 1-acylglycerone 3-phosphate = a 1-O-alkylglycerone 3-phosphate + a long-chain fatty acid + H(+) [RHEA:36171]

Pathway: ether lipid biosynthesis (glycerolipid metabolism) in Pandion haliaetus.
